7,8-dihydroneopterin triphosphate biosynthesis in Flavobacterium cyanobacteriorum

Class: Cofactor biosynthesis. Proteins placed by automatic annotation (unreviewed entries).

Sub-pathway: 7,8-dihydroneopterin triphosphate from GTP
Step 1 of 1: GTP cyclohydrolase I (EC 3.5.4.16). Genes: folE (CHU92_03720, A0A255ZQ50), folE (CHU92_02645, A0A255ZTP1)
  GTP + H2O = 7,8-dihydroneopterin 3'-triphosphate + formate + H(+) [RHEA:17473]
